A KEGG organism pathway
Organism: Enterobacter sp. FY-07 (Prokaryotes > Bacteria > Enterobacteria > Enterobacter)
The steps and any description are KEGG's general ones. This genome's genes are matched to them by orthology.

[Genes]
* AKI40_0934: Nucleotide hydrolase, acts on adenosine-pentaphospho--adenosine [K08311; EC 3.6.1.-]
* rne (AKI40_2604): Ribonuclease E [K08300; EC 3.1.26.12]
* AKI40_4808: ATP-dependent RNA helicase RhlB [K03732; EC 5.6.2.7]
* AKI40_4050: Enolase [K01689; EC 4.2.1.11]
* pnp (AKI40_0611): Polyribonucleotide nucleotidyltransferase [K00962; EC 2.7.7.8]
* AKI40_2246: ATP-dependent RNA helicase RhlE [K11927; EC 5.6.2.7]
* AKI40_4523: Ribonuclease R [K12573; EC 3.1.13.1]
* AKI40_0613: ATP-dependent RNA helicase DeaD [K05592; EC 5.6.2.7]
* AKI40_4421: putative ATP-dependent DNA helicase [K03654; EC 5.6.2.4]
* AKI40_4775: ATP-dependent DNA helicase RecQ [K03654; EC 5.6.2.4]
* rho (AKI40_4806): transcription termination factor Rho [K03628]
* pfkA (AKI40_4866): 6-phosphofructokinase isozyme I [K00850; EC 2.7.1.11]
* AKI40_4255: Chaperone protein dnaK [K04043]
* groEL (AKI40_4557): 60 kDa chaperonin [K04077; EC 5.6.1.7]
* hfq (AKI40_4530): Host factor I [K03666]
* AKI40_1369: Polyphosphate kinase [K00937; EC 2.7.4.1]
* AKI40_4146: Poly polymerase I [K00970; EC 2.7.7.19]

The pathway described above: RNA degradation - Enterobacter sp. FY-07
KEGG pathway enf03018
Class: Genetic Information Processing > Folding, sorting and degradation
